AMP biosynthesis via de novo pathway in Hyphomonas johnsonii MHS-2

Class: Purine metabolism. Proteins placed by automatic annotation (unreviewed entries).

Sub-pathway: AMP from IMP
Step 1 of 2: adenylosuccinate synthase (EC 6.3.4.4). Genes: purA (HJO_06827, A0A059FPV4)
  IMP + L-aspartate + GTP = N(6)-(1,2-dicarboxyethyl)-AMP + GDP + phosphate + 2 H(+) [RHEA:15753]
Step 2 of 2: adenylosuccinate lyase (EC 4.3.2.2). Genes: HJO_03035 (A0A059FUC9)
  N(6)-(1,2-dicarboxyethyl)-AMP = fumarate + AMP [RHEA:16853]
  (2S)-2-[5-amino-1-(5-phospho-beta-D-ribosyl)imidazole-4-carboxamido]succinate = 5-amino-1-(5-phospho-beta-D-ribosyl)imidazole-4-carboxamide + fumarate [RHEA:23920]
